# LOC104823985 targets

Organism: Tarenaya hassleriana
Source: PlantRegMap
Method: promoter scan with the factor's binding motif, no further support

Genes with the motif in their promoter (1005):
LOC104798362 LOC104798446 LOC104798487 LOC104798489 LOC104798518 LOC104798577 LOC104798630 LOC104798679 LOC104798687 LOC104798693 LOC104798734 LOC104798751 LOC104798808 LOC104798829 LOC104798847 LOC104798850 LOC104798873 LOC104798896 LOC104798917 LOC104798942 LOC104798973 LOC104799017 LOC104799039 LOC104799111 LOC104799157
LOC104799202 LOC104799220 LOC104799225 LOC104799227 LOC104799287 LOC104799296 LOC104799297 LOC104799323 LOC104799326 LOC104799376 LOC104799389 LOC104799415 LOC104799431 LOC104799434 LOC104799436 LOC104799457 LOC104799458 LOC104799519 LOC104799577 LOC104799673 LOC104799691 LOC104799711 LOC104799720 LOC104799802 LOC104799812
LOC104799878 LOC104799898 LOC104799907 LOC104799913 LOC104799921 LOC104799951 LOC104799983 LOC104800012 LOC104800040 LOC104800041 LOC104800043 LOC104800049 LOC104800053 LOC104800108 LOC104800128 LOC104800150 LOC104800155 LOC104800161 LOC104800188 LOC104800213 LOC104800230 LOC104800241 LOC104800270 LOC104800340 LOC104800407
LOC104800455 LOC104800510 LOC104800514 LOC104800546 LOC104800559 LOC104800623 LOC104800625 LOC104800626 LOC104800655 LOC104800669 LOC104800706 LOC104800914 LOC104801053 LOC104801070 LOC104801082 LOC104801088 LOC104801118 LOC104801120 LOC104801137 LOC104801140 LOC104801204 LOC104801256 LOC104801282 LOC104801370 LOC104801371
LOC104801419 LOC104801440 LOC104801575 LOC104801605 LOC104801610 LOC104801646 LOC104801675 LOC104801705 LOC104801711 LOC104801718 LOC104801723 LOC104801739 LOC104801740 LOC104801766 LOC104801788 LOC104801823 LOC104801824 LOC104801825 LOC104801830 LOC104801832 LOC104801912 LOC104801920 LOC104801989 LOC104801992 LOC104802003
LOC104802007 LOC104802013 LOC104802049 LOC104802056 LOC104802069 LOC104802078 LOC104802097 LOC104802101 LOC104802107 LOC104802142 LOC104802153 LOC104802155 LOC104802162 LOC104802170 LOC104802171 LOC104802195 LOC104802216 LOC104802231 LOC104802236 LOC104802244 LOC104802245 LOC104802254 LOC104802296 LOC104802310 LOC104802325
LOC104802336 LOC104802361 LOC104802424 LOC104802439 LOC104802455 LOC104802490 LOC104802496 LOC104802498 LOC104802509 LOC104802524 LOC104802525 LOC104802533 LOC104802596 LOC104802614 LOC104802622 LOC104802633 LOC104802679 LOC104802689 LOC104802691 LOC104802742 LOC104802743 LOC104802789 LOC104802790 LOC104802817 LOC104802830
LOC104802988 LOC104803041 LOC104803087 LOC104803115 LOC104803128 LOC104803212 LOC104803222 LOC104803258 LOC104803319 LOC104803327 LOC104803369 LOC104803426 LOC104803474 LOC104803483 LOC104803487 LOC104803564 LOC104803610 LOC104803611 LOC104803702 LOC104803711 LOC104803712 LOC104803725 LOC104803784 LOC104803800 LOC104803871
LOC104803901 LOC104803951 LOC104804049 LOC104804061 LOC104804077 LOC104804081 LOC104804082 LOC104804083 LOC104804139 LOC104804237 LOC104804239 LOC104804301 LOC104804322 LOC104804324 LOC104804334 LOC104804363 LOC104804378 LOC104804529 LOC104804592 LOC104804600 LOC104804629 LOC104804674 LOC104804691 LOC104804771 LOC104804793
LOC104804799 LOC104804831 LOC104804833 LOC104804835 LOC104804853 LOC104804861 LOC104804868 LOC104804869 LOC104804905 LOC104804928 LOC104805048 LOC104805092 LOC104805094 LOC104805131 LOC104805141 LOC104805160 LOC104805169 LOC104805193 LOC104805244 LOC104805256 LOC104805270 LOC104805325 LOC104805348 LOC104805349 LOC104805353
LOC104805354 LOC104805398 LOC104805399 LOC104805403 LOC104805444 LOC104805468 LOC104805554 LOC104805590 LOC104805644 LOC104805660 LOC104805728 LOC104805772 LOC104805834 LOC104805851 LOC104805899 LOC104805944 LOC104805954 LOC104805997 LOC104806105 LOC104806153 LOC104806154 LOC104806157 LOC104806312 LOC104806332 LOC104806365
LOC104806387 LOC104806419 LOC104806420 LOC104806429 LOC104806459 LOC104806486 LOC104806524 LOC104806535 LOC104806588 LOC104806589 LOC104806607 LOC104806614 LOC104806619 LOC104806658 LOC104806662 LOC104806685 LOC104806719 LOC104806735 LOC104806748 LOC104806749 LOC104806757 LOC104806774 LOC104806778 LOC104806820 LOC104806847
LOC104806874 LOC104806881 LOC104806900 LOC104806951 LOC104806996 LOC104807016 LOC104807027 LOC104807074 LOC104807080 LOC104807081 LOC104807089 LOC104807095 LOC104807105 LOC104807143 LOC104807145 LOC104807225 LOC104807239 LOC104807254 LOC104807279 LOC104807280 LOC104807290 LOC104807291 LOC104807320 LOC104807336 LOC104807387
LOC104807409 LOC104807411 LOC104807433 LOC104807435 LOC104807462 LOC104807473 LOC104807496 LOC104807503 LOC104807506 LOC104807552 LOC104807566 LOC104807615 LOC104807641 LOC104807659 LOC104807675 LOC104807719 LOC104807757 LOC104807761 LOC104807802 LOC104807838 LOC104807886 LOC104807895 LOC104807896 LOC104807949 LOC104807966
LOC104807988 LOC104808091 LOC104808092 LOC104808125 LOC104808140 LOC104808143 LOC104808146 LOC104808153 LOC104808157 LOC104808162 LOC104808165 LOC104808198 LOC104808218 LOC104808261 LOC104808289 LOC104808300 LOC104808335 LOC104808378 LOC104808387 LOC104808503 LOC104808536 LOC104808538 LOC104808610 LOC104808671 LOC104808675
LOC104808676 LOC104808679 LOC104808680 LOC104808792 LOC104808802 LOC104808811 LOC104808814 LOC104808862 LOC104808958 LOC104808973 LOC104809042 LOC104809179 LOC104809203 LOC104809208 LOC104809249 LOC104809340 LOC104809428 LOC104809437 LOC104809482 LOC104809484 LOC104809491 LOC104809517 LOC104809547 LOC104809585 LOC104809603
LOC104809629 LOC104809711 LOC104809713 LOC104809715 LOC104809751 LOC104809811 LOC104809819 LOC104809823 LOC104809842 LOC104809879 LOC104809904 LOC104809961 LOC104809976 LOC104810017 LOC104810061 LOC104810066 LOC104810069 LOC104810078 LOC104810166 LOC104810185 LOC104810226 LOC104810296 LOC104810426 LOC104810427 LOC104810448
LOC104810449 LOC104810484 LOC104810693 LOC104810696 LOC104810706 LOC104810725 LOC104810733 LOC104810778 LOC104810780 LOC104810833 LOC104810938 LOC104810949 LOC104811011 LOC104811025 LOC104811048 LOC104811091 LOC104811106 LOC104811155 LOC104811211 LOC104811212 LOC104811240 LOC104811268 LOC104811288 LOC104811383 LOC104811461
LOC104811512 LOC104811550 LOC104811676 LOC104811798 LOC104811800 LOC104811811 LOC104811826 LOC104811859 LOC104811879 LOC104811882 LOC104811932 LOC104811939 LOC104811945 LOC104811990 LOC104812005 LOC104812027 LOC104812058 LOC104812059 LOC104812119 LOC104812145 LOC104812182 LOC104812187 LOC104812206 LOC104812233 LOC104812246
LOC104812267 LOC104812301 LOC104812390 LOC104812397 LOC104812458 LOC104812460 LOC104812485 LOC104812491 LOC104812496 LOC104812520 LOC104812529 LOC104812569 LOC104812584 LOC104812634 LOC104812666 LOC104812701 LOC104812770 LOC104812773 LOC104812843 LOC104812876 LOC104812910 LOC104812939 LOC104813006 LOC104813025 LOC104813086
LOC104813111 LOC104813118 LOC104813207 LOC104813219 LOC104813249 LOC104813292 LOC104813296 LOC104813426 LOC104813447 LOC104813457 LOC104813458 LOC104813478 LOC104813494 LOC104813521 LOC104813549 LOC104813595 LOC104813614 LOC104813669 LOC104813682 LOC104813726 LOC104813739 LOC104813752 LOC104813768 LOC104813820 LOC104813894
LOC104813899 LOC104813902 LOC104813999 LOC104814077 LOC104814078 LOC104814081 LOC104814102 LOC104814113 LOC104814163 LOC104814176 LOC104814226 LOC104814227 LOC104814268 LOC104814304 LOC104814331 LOC104814343 LOC104814380 LOC104814381 LOC104814477 LOC104814486 LOC104814493 LOC104814497 LOC104814504 LOC104814515 LOC104814527
LOC104814528 LOC104814540 LOC104814548 LOC104814570 LOC104814607 LOC104814645 LOC104814688 LOC104814771 LOC104814772 LOC104814814 LOC104814880 LOC104814884 LOC104814922 LOC104814988 LOC104814995 LOC104815003 LOC104815010 LOC104815081 LOC104815082 LOC104815110 LOC104815113 LOC104815153 LOC104815162 LOC104815202 LOC104815217
LOC104815241 LOC104815319 LOC104815355 LOC104815367 LOC104815392 LOC104815396 LOC104815464 LOC104815638 LOC104815748 LOC104815767 LOC104815850 LOC104815851 LOC104815856 LOC104815857 LOC104815873 LOC104815908 LOC104816002 LOC104816004 LOC104816015 LOC104816041 LOC104816050 LOC104816078 LOC104816110 LOC104816131 LOC104816140
LOC104816149 LOC104816181 LOC104816240 LOC104816245 LOC104816270 LOC104816272 LOC104816369 LOC104816373 LOC104816514 LOC104816528 LOC104816571 LOC104816658 LOC104816781 LOC104816826 LOC104816858 LOC104816885 LOC104816900 LOC104816946 LOC104816987 LOC104816992 LOC104817022 LOC104817053 LOC104817082 LOC104817104 LOC104817107
LOC104817134 LOC104817145 LOC104817148 LOC104817151 LOC104817163 LOC104817233 LOC104817242 LOC104817243 LOC104817263 LOC104817268 LOC104817269 LOC104817294 LOC104817309 LOC104817314 LOC104817321 LOC104817322 LOC104817355 LOC104817358 LOC104817413 LOC104817414 LOC104817417 LOC104817464 LOC104817467 LOC104817503 LOC104817536
LOC104817552 LOC104817565 LOC104817568 LOC104817569 LOC104817639 LOC104817666 LOC104817683 LOC104817693 LOC104817694 LOC104817724 LOC104817729 LOC104817740 LOC104817763 LOC104817766 LOC104817859 LOC104817903 LOC104818056 LOC104818108 LOC104818128 LOC104818178 LOC104818221 LOC104818301 LOC104818379 LOC104818384 LOC104818433
LOC104818515 LOC104818519 LOC104818551 LOC104818601 LOC104818622 LOC104818681 LOC104818753 LOC104818755 LOC104818804 LOC104818851 LOC104818852 LOC104818860 LOC104818877 LOC104818929 LOC104818942 LOC104818960 LOC104818967 LOC104818977 LOC104819034 LOC104819057 LOC104819064 LOC104819109 LOC104819129 LOC104819159 LOC104819178
LOC104819186 LOC104819250 LOC104819322 LOC104819324 LOC104819326 LOC104819386 LOC104819388 LOC104819410 LOC104819443 LOC104819473 LOC104819479 LOC104819497 LOC104819533 LOC104819553 LOC104819554 LOC104819581 LOC104819608 LOC104819617 LOC104819634 LOC104819696 LOC104819799 LOC104819874 LOC104819875 LOC104819945 LOC104820009
LOC104820037 LOC104820061 LOC104820066 LOC104820070 LOC104820072 LOC104820129 LOC104820153 LOC104820161 LOC104820174 LOC104820177 LOC104820181 LOC104820188 LOC104820192 LOC104820235 LOC104820236 LOC104820238 LOC104820283 LOC104820318 LOC104820353 LOC104820365 LOC104820373 LOC104820396 LOC104820434 LOC104820445 LOC104820500
LOC104820512 LOC104820514 LOC104820523 LOC104820533 LOC104820553 LOC104820604 LOC104820741 LOC104820744 LOC104820769 LOC104820911 LOC104820928 LOC104820946 LOC104820970 LOC104820995 LOC104821012 LOC104821023 LOC104821024 LOC104821062 LOC104821071 LOC104821072 LOC104821074 LOC104821097 LOC104821118 LOC104821127 LOC104821160
LOC104821163 LOC104821169 LOC104821211 LOC104821214 LOC104821223 LOC104821226 LOC104821240 LOC104821288 LOC104821303 LOC104821344 LOC104821359 LOC104821369 LOC104821416 LOC104821443 LOC104821482 LOC104821556 LOC104821634 LOC104821672 LOC104821737 LOC104821821 LOC104821858 LOC104821861 LOC104821886 LOC104821898 LOC104821934
LOC104821952 LOC104821959 LOC104821993 LOC104821996 LOC104822008 LOC104822045 LOC104822053 LOC104822064 LOC104822075 LOC104822213 LOC104822222 LOC104822264 LOC104822294 LOC104822297 LOC104822311 LOC104822362 LOC104822476 LOC104822489 LOC104822501 LOC104822557 LOC104822568 LOC104822570 LOC104822594 LOC104822622 LOC104822632
LOC104822638 LOC104822663 LOC104822679 LOC104822680 LOC104822710 LOC104822789 LOC104822812 LOC104822822 LOC104822941 LOC104822943 LOC104822953 LOC104822969 LOC104823009 LOC104823049 LOC104823050 LOC104823054 LOC104823056 LOC104823070 LOC104823103 LOC104823226 LOC104823248 LOC104823253 LOC104823267 LOC104823304 LOC104823306
LOC104823314 LOC104823315 LOC104823336 LOC104823353 LOC104823357 LOC104823397 LOC104823468 LOC104823487 LOC104823536 LOC104823571 LOC104823596 LOC104823598 LOC104823610 LOC104823672 LOC104823685 LOC104823709 LOC104823715 LOC104823771 LOC104823781 LOC104823810 LOC104823825 LOC104823910 LOC104823947 LOC104823948 LOC104823951
LOC104823994 LOC104824075 LOC104824087 LOC104824096 LOC104824098 LOC104824104 LOC104824118 LOC104824149 LOC104824198 LOC104824243 LOC104824251 LOC104824298 LOC104824343 LOC104824363 LOC104824366 LOC104824371 LOC104824398 LOC104824436 LOC104824451 LOC104824453 LOC104824479 LOC104824549 LOC104824570 LOC104824580 LOC104824582
LOC104824621 LOC104824706 LOC104824744 LOC104824814 LOC104824824 LOC104824826 LOC104824868 LOC104824893 LOC104824913 LOC104824922 LOC104824928 LOC104824958 LOC104824970 LOC104825007 LOC104825042 LOC104825094 LOC104825103 LOC104825108 LOC104825116 LOC104825122 LOC104825159 LOC104825447 LOC104825477 LOC104825492 LOC104825580
LOC104825681 LOC104825700 LOC104825722 LOC104825779 LOC104825805 LOC104825848 LOC104825853 LOC104825869 LOC104825940 LOC104825989 LOC104825996 LOC104825997 LOC104826002 LOC104826008 LOC104826095 LOC104826097 LOC104826100 LOC104826103 LOC104826116 LOC104826190 LOC104826195 LOC104826213 LOC104826214 LOC104826280 LOC104826308
LOC104826328 LOC104826418 LOC104826437 LOC104826454 LOC104826503 LOC104826619 LOC104826650 LOC104826653 LOC104826655 LOC104826659 LOC104826706 LOC104826729 LOC104826749 LOC104826763 LOC104826770 LOC104826779 LOC104826784 LOC104826805 LOC104826928 LOC104826936 LOC104827031 LOC104827056 LOC104827061 LOC104827069 LOC104827085
LOC104827142 LOC104827143 LOC104827245 LOC104827251 LOC104827320 LOC104827334 LOC104827337 LOC104827361 LOC104827408 LOC104827503 LOC104827540 LOC104827551 LOC104827626 LOC104827629 LOC104827666 LOC104827670 LOC104827679 LOC104827707 LOC104827722 LOC104827731 LOC104827747 LOC104827758 TRNAC-GCA TRNAG-GCC TRNAH-GUG
TRNAI-AAU TRNAI-UAU TRNAL-AAG TRNAP-CGG TRNAS-GCU

Product: transcription factor TCP20-like
